Coenzyme A biosynthesis in Hymenobacter qilianensis

Class: Cofactor biosynthesis. Proteins placed by automatic annotation (unreviewed entries).

Sub-pathway: CoA from (R)-pantothenate
Step 1 of 5: pantothenate kinase (EC 2.7.1.33). Genes: H9L05_07180 (A0A7H0GYK9)
  (R)-pantothenate + ATP = (R)-4'-phosphopantothenate + ADP + H(+) [RHEA:16373]
Step 4 of 5: pantetheine-phosphate adenylyltransferase (EC 2.7.7.3). Genes: coaD (H9L05_13520, A0A7H0GS54)
  (R)-4'-phosphopantetheine + ATP + H(+) = 3'-dephospho-CoA + diphosphate [RHEA:19801]
Step 5 of 5: dephospho-CoA kinase (EC 2.7.1.24). Genes: coaE (H9L05_07500, A0A7H0GYQ5)
  3'-dephospho-CoA + ATP = ADP + CoA + H(+) [RHEA:18245]
